Pathway: Glycosphingolipid biosynthesis - globo and isoglobo series - Fusarium oxysporum
KEGG pathway fox00603
Organism: Fusarium oxysporum (Eukaryotes > Fungi > Ascomycetes > Sordariomycetes)
Derived from the reference map by orthology, which does not show that the pathway is active here.
Class: Metabolism > Glycan biosynthesis and metabolism

Reactions
- Globotriaosylceramide => Lactosylceramide. H2O + Globotriaosylceramide <=> D-Galactose + Lactosylceramide (R05961, EC 3.2.1.22). Catalysed by alpha-galactosidase: FOXG_02677, FOXG_04398, FOXG_04597, FOXG_10939, FOXG_13239, FOXG_17608.
- Globoside => Globotriaosylceramide. H2O + Globoside <=> N-Acetyl-D-galactosamine + Globotriaosylceramide (R05963, EC 3.2.1.52). Catalysed by hexosaminidase: FOXG_00102, FOXG_10867, FOXG_12895, FOXG_17226.
